L-tyrosine biosynthesis in Glaesserella parasuis SH0165

Class: Amino-acid biosynthesis. Proteins placed by automatic annotation (unreviewed entries).

Other members. Genes: tyrA (HAPS_1273, B8F6B4)
